Virion - Hepatitis viruses - Cornus florida (flowering dogwood)
KEGG pathway cflo03272
Organism: Cornus florida (flowering dogwood) (Eukaryotes > Plants > Eudicots > Dogwood family)
Derived from the reference map by orthology, which does not show that the pathway is active here.
Only part of this genome's gene assignments is listed here.
Class: Genetic Information Processing > Information processing in viruses

[Genes]
132306083: charged multivesicular body protein 7 [K15053]
